A KEGG organism pathway
Organism: Paenibacillus odorifer (Prokaryotes > Bacteria > Bacilli > Paenibacillus)
The steps and any description are KEGG's general ones. This genome's genes are matched to them by orthology.

## Reactions
  (3S,6R)-6-Isopropenyl-3-methyl-2-oxo-oxepanone => (5R)-6-Hydroxy-5-isopropenyl-2-methylhexanoate. (3S,6R)-6-Isopropenyl-3-methyl-2-oxo-oxepanone + H2O <=> (5R)-6-Hydroxy-5-isopropenyl-2-methylhexanoate (R06391, EC 3.1.1.83). Catalysed by epsilon-lactone hydrolase: PODO_10710.
  (4R,7R)-4-Isopropenyl-7-methyl-2-oxo-oxepanone => (3R)-6-Hydroxy-3-isopropenyl-heptanoate. (4R,7R)-4-Isopropenyl-7-methyl-2-oxo-oxepanone + H2O <=> (3R)-6-Hydroxy-3-isopropenyl-heptanoate (R06390, EC 3.1.1.83). Catalysed by epsilon-lactone hydrolase: PODO_10710.
  Perillyl aldehyde => Perillic acid. Perillyl aldehyde + H2O + NAD+ <=> Perillic acid + NADH + H+ (R06366, EC 1.2.1.3). Catalysed by aldehyde dehydrogenase (NAD+): PODO_29355.
  (3S,6S)-6-Isopropenyl-3-methyl-2-oxo-oxepanone => (5S)-6-Hydroxy-5-isopropenyl-2-methylhexanoate. (3S,6S)-6-Isopropenyl-3-methyl-2-oxo-oxepanone + H2O <=> (5S)-6-Hydroxy-5-isopropenyl-2-methylhexanoate (R06393, EC 3.1.1.83). Catalysed by epsilon-lactone hydrolase: PODO_10710.
  (4S,7R)-4-Isopropenyl-7-methyl-2-oxo-oxepanone => (3S)-6-Hydroxy-3-isopropenyl-heptanoate. (4S,7R)-4-Isopropenyl-7-methyl-2-oxo-oxepanone + H2O <=> (3S)-6-Hydroxy-3-isopropenyl-heptanoate (R06392, EC 3.1.1.83). Catalysed by epsilon-lactone hydrolase: PODO_10710.

The pathway described above: Limonene and pinene degradation - Paenibacillus odorifer
KEGG pathway pod00903
Class: Metabolism > Metabolism of terpenoids and polyketides
